Organism: Manihot esculenta
Source: MapMan bin assignment (MapMan store resource 540)

Genes assigned to this bin (4):
- LOC110610289 (enoyl-CoA delta isomerase 2, peroxisomal)
- LOC110624461 (enoyl-CoA delta isomerase 1, peroxisomal)
- LOC110618680 (enoyl-CoA delta isomerase 1, peroxisomal)
- LOC110601730 (enoyl-CoA delta isomerase 2, peroxisomal)

MapMan bin: Lipid metabolism > fatty acid metabolism > fatty acid degradation > auxiliary degradation activities > dodecenoyl-CoA isomerase
Identifier: 5.1.9.5.1
Parent bin: Lipid metabolism > fatty acid metabolism > fatty acid degradation > auxiliary degradation activities
